EMBL GEMs Spiroplasma chrysopicola DF 1: Glycolysis / Gluconeogenesis
Organism: Spiroplasma chrysopicola DF 1
15 reactions and 20 genes.
The model file names no subsystems; reactions are grouped by the subsystem or pathway that their identifiers have in BiGG, VMH, KEGG or MetaCyc, so a group may be only a fragment of its pathway.

1. Alcohol dehydrogenase (ethanol, NADP) (ALCD2y), EC 1.1.1.1, 1.1.1.184, 1.1.1.2
   Ethanol + NADP+ <-> Acetaldehyde + H+ + NADPH  (cytosol)
   Genes: WP_016338513.1

2. Enolase (ENO), EC 4.2.1.11
   D-Glycerate 2-phosphate <-> H2O + Phosphoenolpyruvate  (cytosol)
   Genes: WP_016339142.1

3. Pyruvate kinase (PYK), EC 2.7.1.40
   ADP + H+ + Phosphoenolpyruvate -> ATP + Pyruvate  (cytosol)
   Genes: WP_016339037.1

4. L-lactate dehydrogenase (LDH_L), EC 1.1.1.27
   L-Lactate + NAD+ <-> H+ + NADH + Pyruvate  (cytosol)
   Genes: WP_016338788.1

5. Pyruvate dehydrogenase (PDH), EC 2.3.1.12
   CoA + NAD+ + Pyruvate -> Acetyl-CoA + CO2 + NADH  (cytosol)
   Genes: (WP_016338687.1 and WP_016338688.1 and WP_016338689.1) or (WP_016338686.1 and WP_016338687.1 and WP_016338688.1 and WP_016338689.1)

6. Phosphoglycerate mutase (PGM), EC 5.4.2.12
   D-Glycerate 2-phosphate <-> 3-Phospho-D-glycerate  (cytosol)
   Genes: WP_016338708.1

7. Phosphoglycerate kinase (PGK), EC 2.7.2.3
   3-Phospho-D-glycerate + ATP <-> 3-Phospho-D-glyceroyl phosphate + ADP  (cytosol)
   Genes: WP_016338538.1 or WP_041611847.1

8. Glyceraldehyde-3-phosphate dehydrogenase (GAPD), EC 1.2.1.59
   Glyceraldehyde 3-phosphate + NAD+ + Phosphate <-> 3-Phospho-D-glyceroyl phosphate + H+ + NADH  (cytosol)
   Genes: WP_016338554.1

9. Fructose-bisphosphate aldolase (FBA), EC 4.1.2.13
   D-Fructose 1,6-bisphosphate <-> Dihydroxyacetone phosphate + Glyceraldehyde 3-phosphate  (cytosol)
   Genes: WP_016339202.1 or WP_016339392.1

10. Triose-phosphate isomerase (TPI), EC 5.3.1.1
   Dihydroxyacetone phosphate <-> Glyceraldehyde 3-phosphate  (cytosol)
   Genes: WP_041611847.1

11. Fructose-bisphosphatase (FBP), EC 3.1.3.11
   D-Fructose 1,6-bisphosphate + H2O -> D-Fructose 6-phosphate + Phosphate  (cytosol)
   Genes: WP_016339234.1

12. Phosphofructokinase (PFK), EC 2.7.1.11
   ATP + D-Fructose 6-phosphate -> ADP + D-Fructose 1,6-bisphosphate + H+  (cytosol)
   Genes: WP_016339038.1

13. Glucose-6-phosphate isomerase (PGI), EC 5.3.1.9
   D-Glucose 6-phosphate <-> D-Fructose 6-phosphate  (cytosol)
   Genes: WP_016338590.1

14. Glucose-6-phosphate phosphatase (G6PP), EC 3.1.3.9
   D-Glucose 6-phosphate + H2O -> D-Glucose + Phosphate  (cytosol)
   Genes: WP_016338506.1 or WP_016339107.1

15. Hexokinase (D-glucose:ATP) (HEX1), EC 2.7.1.2
   ATP + D-Glucose -> ADP + D-Glucose 6-phosphate + H+  (cytosol)
   Genes: WP_016338494.1

Genes: WP_016338513.1, WP_016339142.1, WP_016339202.1, WP_016339392.1, WP_016339234.1, WP_016338506.1, WP_016339107.1, WP_016338554.1, WP_016338494.1, WP_016338788.1, WP_016338687.1, WP_016338688.1, WP_016338689.1, WP_016338686.1, WP_016339038.1, WP_016338590.1, WP_016338538.1, WP_041611847.1, WP_016338708.1, WP_016339037.1